XMP biosynthesis via de novo pathway in Pseudomonas simiae

Class: Purine metabolism. Proteins placed by automatic annotation (unreviewed entries).

Sub-pathway: XMP from IMP
Step 1 of 1: IMP dehydrogenase (EC 1.1.1.205). Genes: guaB (PS417_23075, A0A1N7UEP3)
  IMP + NAD(+) + H2O = XMP + NADH + H(+) [RHEA:11708]
